# Lipid metabolism > lipid degradation > fatty acid degradation > auxiliary degradation activities > dodecenoyl-CoA isomerase

Organism: Carpinus fangiana
Source: MapMan bin assignment (PLAZA 5.0)

Genes assigned to this bin (2):
- Cfa008349
- Cfa001504

Identifier: 5.7.3.5.1
Parent bin: Lipid metabolism > lipid degradation > fatty acid degradation > auxiliary degradation activities
